Phenylalanine metabolism - Vibrio mediterranei
KEGG pathway vsh00360
Organism: Vibrio mediterranei (Prokaryotes > Bacteria > other Gammaproteobacteria > Vibrio)
The steps and any description are KEGG's general ones. This genome's genes are matched to them by orthology.
Class: Metabolism > Amino acid metabolism

[Reactions]
Phenylpyruvate <=> L-Phenylalanine. L-Phenylalanine + 2-Oxoglutarate <=> Phenylpyruvate + L-Glutamate (R00694, EC 2.6.1.1, 2.6.1.57, 2.6.1.9). Catalysed by aspartate aminotransferase: BSZ05_22380; histidinol-phosphate aminotransferase: BSZ05_11975; aromatic-amino-acid transaminase: BSZ05_00185.
D-Phenylalanine => Phenylpyruvate. D-Phenylalanine + H2O + Quinone <=> Phenylpyruvate + Ammonia + Hydroquinone (R01374, EC 1.4.5.1). Catalysed by D-amino-acid dehydrogenase: BSZ05_13010.
Phenylpyruvate => 2-Hydroxyphenylacetate. Phenylpyruvate + Oxygen <=> 2-Hydroxyphenylacetate + CO2 (R01372, EC 1.13.11.27). Catalysed by 4-hydroxyphenylpyruvate dioxygenase: BSZ05_17180.
L-Phenylalanine => N-Acetyl-L-phenylalanine. Acetyl-CoA + L-Phenylalanine <=> CoA + N-Acetyl-L-phenylalanine (R00693, EC 2.3.1.53). Catalysed by L-phenylalanine/L-methionine N-acetyltransferase: BSZ05_19050.
L-Phenylalanine => 2-Phenylacetamide. L-Phenylalanine + Oxygen <=> 2-Phenylacetamide + CO2 (R00698, EC 1.11.1.21). Catalysed by catalase-peroxidase: BSZ05_24485.
L-Phenylalanine => L-Tyrosine. Tetrahydrobiopterin + L-Phenylalanine + Oxygen <=> Dihydrobiopterin + L-Tyrosine + H2O (R01795, EC 1.14.16.1). Catalysed by phenylalanine-4-hydroxylase: BSZ05_25330.
